Protein glycosylation in Galemys pyrenaicus

Class: Protein modification. Proteins placed by automatic annotation (unreviewed entries).

Member: alpha-1,3-mannosyl-glycoprotein 2-beta-N-acetylglucosaminyltransferase (EC 2.4.1.101). Genes: J0S82_016828 (A0A8J6AKL1)
  N(4)-(alpha-D-Man-(1->3)-[alpha-D-Man-(1->3)-[alpha-D-Man-(1->6)]-alpha-D-Man-(1->6)]-beta-D-Man-(1->4)-beta-D-GlcNAc-(1->4)-beta-D-GlcNAc)-L-asparaginyl-[protein] (N-glucan mannose isomer 5A1,2) + UDP-N-acetyl-alpha-D-glucosamine = N(4)-{beta-D-GlcNAc-(1->2)-alpha-D-Man-(1->3)-[alpha-D-Man-(1->3)-[alpha-D-Man-(1->6)]-alpha-D-Man-(1->6)]-beta-D-Man-(1->4)-beta-D-GlcNAc-(1->4)-beta-D-GlcNAc}-L-asparaginyl-[protein] + UDP + H(+) [RHEA:11456]
Member: alpha-1,6-mannosyl-glycoprotein 2-beta-N-acetylglucosaminyltransferase (EC 2.4.1.143). Genes: J0S82_017225 (A0A8J6AEW3)
  an N(4)-{beta-D-GlcNAc-(1->2)-alpha-D-Man-(1->3)-[alpha-D-Man-(1->6)]-beta-D-Man-(1->4)-beta-D-GlcNAc-(1->4)-beta-D-GlcNAc}-L-asparaginyl-[protein] + UDP-N-acetyl-alpha-D-glucosamine = N(4)-{beta-D-GlcNAc-(1->2)-alpha-D-Man-(1->3)-[beta-D-GlcNAc-(1->2)-alpha-D-Man-(1->6)]-beta-D-Man-(1->4)-beta-D-GlcNAc-(1->4)-beta-D-GlcNAc}-L-asparaginyl-[protein] + UDP + H(+) [RHEA:12941]
Member: UDP-N-acetylglucosamine--dolichyl-phosphate N-acetylglucosaminephosphotransferase (EC 2.7.8.15). Genes: J0S82_007816 (A0A8J6AJU7)
  a di-trans,poly-cis-dolichyl phosphate + UDP-N-acetyl-alpha-D-glucosamine = an N-acetyl-alpha-D-glucosaminyl-diphospho-di-trans,poly-cis-dolichol + UMP [RHEA:13289]
Member: dolichyldiphosphatase (EC 3.6.1.43). Genes: J0S82_007764 (A0A8J5ZZR3)
  a di-trans,poly-cis-dolichyl diphosphate + H2O = a di-trans,poly-cis-dolichyl phosphate + phosphate + H(+) [RHEA:14385]
Member: xylosylprotein 4-beta-galactosyltransferase (EC 2.4.1.133). Genes: J0S82_002538 (A0A8J6A7J4)
  3-O-(beta-D-xylosyl)-L-seryl-[protein] + UDP-alpha-D-galactose = 3-O-(beta-D-galactosyl-(1->4)-beta-D-xylosyl)-L-seryl-[protein] + UDP + H(+) [RHEA:15297]
Member: N-acetylgalactosaminide beta-1,3-galactosyltransferase (EC 2.4.1.122). Genes: J0S82_010904 (A0A8J6B545)
  an N-acetyl-alpha-D-galactosaminyl derivative + UDP-alpha-D-galactose = a beta-D-galactosyl-(1->3)-N-acetyl-alpha-D-galactosaminyl derivative + UDP + H(+) [RHEA:15621]
  a 3-O-[N-acetyl-alpha-D-galactosaminyl]-L-threonyl-[protein] + UDP-alpha-D-galactose = a 3-O-[beta-D-galactosyl-(1->3)-N-acetyl-alpha-D-galactosaminyl]-L-threonyl-[protein] + UDP + H(+) [RHEA:56196]
  a 3-O-[N-acetyl-alpha-D-galactosaminyl]-L-seryl-[protein] + UDP-alpha-D-galactose = a 3-O-[beta-D-galactosyl-(1->3)-N-acetyl-alpha-D-galactosaminyl]-L-seryl-[protein] + UDP + H(+) [RHEA:56200]
Member: alpha-1,6-mannosyl-glycoprotein 6-beta-N-acetylglucosaminyltransferase (EC 2.4.1.155). Genes: J0S82_013163 (A0A8J5ZMK3), J0S82_017157 (A0A8J6DN51), J0S82_017155 (A0A8J6DQ40)
  N(4)-{beta-D-GlcNAc-(1->2)-[beta-D-GlcNAc-(1->4)]-alpha-D-Man-(1->3)-[beta-D-GlcNAc-(1->2)-alpha-D-Man-(1->6)]-beta-D-Man-(1->4)-beta-D-GlcNAc-(1->4)-beta-D-GlcNAc}-L-asparaginyl-[protein] + UDP-N-acetyl-alpha-D-glucosamine = N(4)-{beta-D-GlcNAc-(1->2)-[beta-D-GlcNAc-(1->4)]-alpha-D-Man-(1->3)-[beta-D-GlcNAc-(1->2)-[beta-D-GlcNAc-(1->6)]-alpha-D-Man-(1->6)]-beta-D-Man-(1->4)-beta-D-GlcNAc-(1->4)-beta-D-GlcNAc}-L-asparaginyl-[protein] + UDP + H(+) [RHEA:16921]
Member: dolichyl-phosphate-mannose--protein mannosyltransferase (EC 2.4.1.109). Genes: J0S82_003148 (A0A8J6A8T9)
  a di-trans,poly-cis-dolichyl beta-D-mannosyl phosphate + L-seryl-[protein] = 3-O-(alpha-D-mannosyl)-L-seryl-[protein] + a di-trans,poly-cis-dolichyl phosphate + H(+) [RHEA:17377]
  a di-trans,poly-cis-dolichyl beta-D-mannosyl phosphate + L-threonyl-[protein] = 3-O-(alpha-D-mannosyl)-L-threonyl-[protein] + a di-trans,poly-cis-dolichyl phosphate + H(+) [RHEA:53396]
Member: N-acetyllactosamine synthase (EC 2.4.1.90); beta-N-acetylglucosaminylglycopeptide beta-1,4-galactosyltransferase (EC 2.4.1.38). Genes: J0S82_014992 (A0A8J6AP54), J0S82_019726 (A0A8J6DGJ9)
  N-acetyl-D-glucosamine + UDP-alpha-D-galactose = beta-D-galactosyl-(1->4)-N-acetyl-D-glucosamine + UDP + H(+) [RHEA:17745]
  an N-acetyl-beta-D-glucosaminyl derivative + UDP-alpha-D-galactose = a beta-D-galactosyl-(1->4)-N-acetyl-beta-D-glucosaminyl derivative + UDP + H(+) [RHEA:22932]
  a neolactoside IV(3)-beta-GlcNAc-nLc4Cer + UDP-alpha-D-galactose = a neolactoside nLc6Cer + UDP + H(+) [RHEA:62548]
  a beta-D-glucosylceramide + UDP-alpha-D-galactose = a beta-D-galactosyl-(1->4)-beta-D-glucosyl-(1<->1)-ceramide + UDP + H(+) [RHEA:62552]
Member: N-acetyllactosamine synthase (EC 2.4.1.90); neolactotriaosylceramide beta-1,4-galactosyltransferase (EC 2.4.1.275); beta-N-acetylglucosaminylglycopeptide beta-1,4-galactosyltransferase (EC 2.4.1.38). Genes: J0S82_020251 (A0A8J5ZZI3)
  N-acetyl-D-glucosamine + UDP-alpha-D-galactose = beta-D-galactosyl-(1->4)-N-acetyl-D-glucosamine + UDP + H(+) [RHEA:17745]
  a beta-D-GlcNAc-(1->3)-beta-D-Gal-(1->4)-beta-D-Glc-(1<->1)-Cer(d18:1(4E)) + UDP-alpha-D-galactose = a neolactoside nLc4Cer(d18:1(4E)) + UDP + H(+) [RHEA:31499]
  an N-acetyl-beta-D-glucosaminyl derivative + UDP-alpha-D-galactose = a beta-D-galactosyl-(1->4)-N-acetyl-beta-D-glucosaminyl derivative + UDP + H(+) [RHEA:22932]
  a beta-D-glucosylceramide + UDP-alpha-D-galactose = a beta-D-galactosyl-(1->4)-beta-D-glucosyl-(1<->1)-ceramide + UDP + H(+) [RHEA:62552]
  a neolactoside IV(3)-beta-GlcNAc-nLc4Cer + UDP-alpha-D-galactose = a neolactoside nLc6Cer + UDP + H(+) [RHEA:62548]
Member: N-acetylglucosaminyl-proteoglycan 4-beta-glucuronosyltransferase (EC 2.4.1.225). Genes: J0S82_019311 (A0A8J6A4Z9)
  3-O-{alpha-D-GlcNAc-[(1->4)-beta-D-GlcA-(1->4)-alpha-D-GlcNAc](n)-(1->4)-beta-D-GlcA-(1->3)-beta-D-Gal-(1->3)-beta-D-Gal-(1->4)-beta-D-Xyl}-L-seryl-[protein] + UDP-alpha-D-glucuronate = 3-O-{[(1->4)-beta-D-GlcA-(1->4)-alpha-D-GlcNAc](n+1)-(1->4)-beta-D-GlcA-(1->3)-beta-D-Gal-(1->3)-beta-D-Gal-(1->4)-beta-D-Xyl}-L-seryl-[protein] + UDP + H(+) [RHEA:20908]
Member: dolichyl-phosphate beta-D-mannosyltransferase (EC 2.4.1.83). Genes: J0S82_013608 (A0A8J6AHP6)
  a di-trans,poly-cis-dolichyl phosphate + GDP-alpha-D-mannose = a di-trans,poly-cis-dolichyl beta-D-mannosyl phosphate + GDP [RHEA:21184]
Member: dolichyl-diphosphooligosaccharide--protein glycotransferase (EC 2.4.99.18). Genes: J0S82_007866 (A0A8J6AJQ9), J0S82_005692 (A0A8J6ALA7)
  a di-trans,poly-cis-dolichyl diphosphooligosaccharide + L-asparaginyl-[protein] = N(4)-(oligosaccharide-(1->4)-N-acetyl-beta-D-glucosaminyl-(1->4)-N-acetyl-beta-D-glucosaminyl)-L-asparaginyl-[protein] + a di-trans,poly-cis-dolichyl diphosphate + H(+) [RHEA:22980]
Member: galactosylgalactosylxylosylprotein 3-beta-glucuronosyltransferase (EC 2.4.1.135). Genes: J0S82_014744 (A0A8J6ART9), J0S82_012253 (A0A8J6DG28), J0S82_012252 (A0A8J6DHA6), J0S82_006242 (A0A8J6DWM1)
  3-O-(beta-D-galactosyl-(1->3)-beta-D-galactosyl-(1->4)-beta-D-xylosyl)-L-seryl-[protein] + UDP-alpha-D-glucuronate = 3-O-(beta-D-GlcA-(1->3)-beta-D-Gal-(1->3)-beta-D-Gal-(1->4)-beta-D-Xyl)-L-seryl-[protein] + UDP + H(+) [RHEA:24168]
Member: GDP-Man:Man2GlcNAc2-PP-dolichol alpha-1,6-mannosyltransferase (EC 2.4.1.257); GDP-Man:Man1GlcNAc2-PP-dolichol alpha-1,3-mannosyltransferase (EC 2.4.1.132). Genes: J0S82_002356 (A0A8J6A0P8)
  an alpha-D-Man-(1->3)-beta-D-Man-(1->4)-beta-D-GlcNAc-(1->4)-alpha-D-GlcNAc-diphospho-di-trans,poly-cis-dolichol + GDP-alpha-D-mannose = an alpha-D-Man-(1->3)-[alpha-D-Man-(1->6)]-beta-D-Man-(1->4)-beta-D-GlcNAc-(1->4)-alpha-D-GlcNAc-diphospho-di-trans,poly-cis-dolichol + GDP + H(+) [RHEA:29519]
  a beta-D-Man-(1->4)-beta-D-GlcNAc-(1->4)-alpha-D-GlcNAc-diphospho-di-trans,poly-cis-dolichol + GDP-alpha-D-mannose = an alpha-D-Man-(1->3)-beta-D-Man-(1->4)-beta-D-GlcNAc-(1->4)-alpha-D-GlcNAc-diphospho-di-trans,poly-cis-dolichol + GDP + H(+) [RHEA:29515]
  a beta-D-Man-(1->4)-beta-D-GlcNAc-(1->4)-alpha-D-GlcNAc-diphospho-di-trans,poly-cis-dolichol + GDP-alpha-D-mannose = an alpha-D-Man-(1->6)-beta-D-Man-(1->4)-beta-D-GlcNAc-(1->4)-alpha-D-GlcNAc-diphospho-di-trans,poly-cis-dolichol + GDP + H(+) [RHEA:79023]
  an alpha-D-Man-(1->6)-beta-D-Man-(1->4)-beta-D-GlcNAc-(1->4)-alpha-D-GlcNAc-diphospho-di-trans,poly-cis-dolichol + GDP-alpha-D-mannose = an alpha-D-Man-(1->3)-[alpha-D-Man-(1->6)]-beta-D-Man-(1->4)-beta-D-GlcNAc-(1->4)-alpha-D-GlcNAc-diphospho-di-trans,poly-cis-dolichol + GDP + H(+) [RHEA:79027]
Member: GDP-Man:Man3GlcNAc2-PP-dolichol alpha-1,2-mannosyltransferase (EC 2.4.1.131). Genes: J0S82_017694 (A0A8J6AUH8)
  an alpha-D-Man-(1->3)-[alpha-D-Man-(1->6)]-beta-D-Man-(1->4)-beta-D-GlcNAc-(1->4)-alpha-D-GlcNAc-diphospho-di-trans,poly-cis-dolichol + 2 GDP-alpha-D-mannose = an alpha-D-Man-(1->2)-alpha-D-Man-(1->2)-alpha-D-Man-(1->3)-[alpha-D-Man-(1->6)]-beta-D-Man-(1->4)-beta-D-GlcNAc-(1->4)-alpha-D-GlcNAc-diphospho-di-trans,poly-cis-dolichol + 2 GDP + 2 H(+) [RHEA:29523]
Member: dolichyl-P-Man:Man5GlcNAc2-PP-dolichol alpha-1,3-mannosyltransferase (EC 2.4.1.258). Genes: J0S82_000667 (A0A8J6ACS2)
  an alpha-D-Man-(1->2)-alpha-D-Man-(1->2)-alpha-D-Man-(1->3)-[alpha-D-Man-(1->6)]-beta-D-Man-(1->4)-beta-D-GlcNAc-(1->4)-alpha-D-GlcNAc-diphospho-di-trans,poly-cis-dolichol + a di-trans,poly-cis-dolichyl beta-D-mannosyl phosphate = an alpha-D-Man-(1->2)-alpha-D-Man-(1->2)-alpha-D-Man-(1->3)-[alpha-D-Man-(1->3)-alpha-D-Man-(1->6)]-beta-D-Man-(1->4)-beta-D-GlcNAc-(1->4)-alpha-D-GlcNAc-diphospho-di-trans,poly-cis-dolichol + a di-trans,poly-cis-dolichyl phosphate + H(+) [RHEA:29527]
Member: dolichyl-P-Man:Man7GlcNAc2-PP-dolichol alpha-1,6-mannosyltransferase (EC 2.4.1.260). Genes: J0S82_011038 (A0A8J6AA83)
  an alpha-D-Man-(1->2)-alpha-D-Man-(1->2)-alpha-D-Man-(1->3)-[alpha-D-Man-(1->2)-alpha-D-Man-(1->3)-alpha-D-Man-(1->6)]-beta-D-Man-(1->4)-beta-D-GlcNAc-(1->4)-alpha-D-GlcNAc-diphospho-di-trans,poly-cis-dolichol + a di-trans,poly-cis-dolichyl beta-D-mannosyl phosphate = an alpha-D-Man-(1->2)-alpha-D-Man-(1->2)-alpha-D-Man-(1->3)-[alpha-D-Man-(1->2)-alpha-D-Man-(1->3)-[alpha-D-Man-(1->6)]-alpha-D-Man-(1->6)]-beta-D-Man-(1->4)-beta-D-GlcNAc-(1->4)-alpha-D-GlcNAc-diphospho-di-trans,poly-cis-dolichol + a di-trans,poly-cis-dolichyl phosphate + H(+) [RHEA:29535]
Member: dolichyl-P-Glc:Man9GlcNAc2-PP-dolichol alpha-1,3-glucosyltransferase (EC 2.4.1.267). Genes: J0S82_016450 (A0A8J6ABJ4)
  an alpha-D-Man-(1->2)-alpha-D-Man-(1->2)-alpha-D-Man-(1->3)-[alpha-D-Man-(1->2)-alpha-D-Man-(1->3)-[alpha-D-Man-(1->2)-alpha-D-Man-(1->6)]-alpha-D-Man-(1->6)]-beta-D-Man-(1->4)-beta-D-GlcNAc-(1->4)-alpha-D-GlcNAc-diphospho-di-trans,poly-cis-dolichol + a di-trans,poly-cis-dolichyl beta-D-glucosyl phosphate = an alpha-D-Glc-(1->3)-alpha-D-Man-(1->2)-alpha-D-Man-(1->2)-alpha-D-Man-(1->3)-[alpha-D-Man-(1->2)-alpha-D-Man-(1->3)-[alpha-D-Man-(1->2)-alpha-D-Man-(1->6)]-alpha-D-Man-(1->6)]-beta-D-Man-(1->4)-beta-D-GlcNAc-(1->4)-alpha-D-GlcNAc-diphospho-di-trans,poly-cis-dolichol + a di-trans,poly-cis-dolichyl phosphate + H(+) [RHEA:30635]
Member: glucosylceramide beta-1,4-galactosyltransferase (EC 2.4.1.274). Genes: J0S82_011625 (A0A8J6AE90), J0S82_013585 (A0A8J6DVA0)
  a beta-D-glucosyl-(1<->1')-N-acylsphing-4-enine + UDP-alpha-D-galactose = a beta-D-Gal-(1->4)-beta-D-Glc-(1<->1)-Cer(d18:1(4E)) + UDP + H(+) [RHEA:31495]
Member: protein O-mannose beta-1,4-N-acetylglucosaminyltransferase (EC 2.4.1.312). Genes: J0S82_005741 (A0A8J6DVQ2)
  3-O-(alpha-D-mannosyl)-L-threonyl-[protein] + UDP-N-acetyl-alpha-D-glucosamine = 3-O-(N-acetyl-beta-D-glucosaminyl-(1->4)-alpha-D-mannosyl)-L-threonyl-[protein] + UDP + H(+) [RHEA:37663]
Member. Genes: J0S82_014618 (A0A8J6DVT1)
  3-O-[beta-D-Xyl-(1->4)-Rib-ol-P-Rib-ol-P-3-beta-D-GalNAc-(1->3)-beta-D-GlcNAc-(1->4)-(O-6-P-alpha-D-Man)]-Thr-[protein] + UDP-alpha-D-glucuronate = 3-O-[beta-D-GlcA-(1->3)-beta-D-Xyl-(1->4)-Rib-ol-P-Rib-ol-P-3-beta-D-GalNAc-(1->3)-beta-D-GlcNAc-(1->4)-(O-6-P-alpha-D-Man)]-Thr-[protein] + UDP + H(+) [RHEA:46860]
Member. Genes: J0S82_017928 (A0A8J6DUR6)
  a ganglioside GM1 + GDP-beta-L-fucose = a ganglioside Fuc-GM1 + GDP + H(+) [RHEA:48292]
Member: type 1 galactoside alpha-(1,2)-fucosyltransferase (EC 2.4.1.69); type 2 galactoside alpha-(1,2)-fucosyltransferase (EC 2.4.1.344). Genes: J0S82_017915 (A0A8J6AHB5)
  a ganglioside GM1 + GDP-beta-L-fucose = a ganglioside Fuc-GM1 + GDP + H(+) [RHEA:48292]
  a neolactoside nLc4Cer(d18:1(4E)) + GDP-beta-L-fucose = a neolactoside IV(2)-alpha-Fuc-nLc4Cer(d18:1(4E)) + GDP + H(+) [RHEA:48304]
  beta-D-galactosyl-(1->3)-N-acetyl-D-galactosamine + GDP-beta-L-fucose = alpha-L-fucosyl-(1->2)-beta-D-galactosyl-(1->3)-N-acetyl-D-galactosamine + GDP + H(+) [RHEA:62964]
  a ganglioside GA1 + GDP-beta-L-fucose = a ganglioside Fuc-GA1 + GDP + H(+) [RHEA:48320]
  a beta-D-Gal-(1->3)-beta-D-GlcNAc-(1->3)-beta-D-Gal-(1->4)-beta-D-Glc-(1<->1')-Cer(d18:1(4E)) + GDP-beta-L-fucose = alpha-L-fucosyl-(1->2)- beta-D-galactosyl-(1->3)-N-acetyl-beta-D-glucosaminyl-(1->3)-beta-D-galactosyl-(1->4)-beta-D-glucosyl-(1<->1')-N-acylsphing-4-enine + GDP + H(+) [RHEA:32175]
  a beta-D-galactosyl-(1->4)-N-acetyl-beta-D-glucosaminyl derivative + GDP-beta-L-fucose = an alpha-L-Fuc-(1->2)-beta-D-Gal-(1->4)-beta-D-GlcNAc derivative + GDP + H(+) [RHEA:50668]
Member: type 2 galactoside alpha-(1,2)-fucosyltransferase (EC 2.4.1.344); type 1 galactoside alpha-(1,2)-fucosyltransferase (EC 2.4.1.69). Genes: J0S82_017904 (A0A8J6AN32)
  a ganglioside GM1 + GDP-beta-L-fucose = a ganglioside Fuc-GM1 + GDP + H(+) [RHEA:48292]
  a beta-D-galactosyl-(1->4)-N-acetyl-beta-D-glucosaminyl derivative + GDP-beta-L-fucose = an alpha-L-Fuc-(1->2)-beta-D-Gal-(1->4)-beta-D-GlcNAc derivative + GDP + H(+) [RHEA:50668]
  a ganglioside GA1 + GDP-beta-L-fucose = a ganglioside Fuc-GA1 + GDP + H(+) [RHEA:48320]
  a neolactoside nLc4Cer(d18:1(4E)) + GDP-beta-L-fucose = a neolactoside IV(2)-alpha-Fuc-nLc4Cer(d18:1(4E)) + GDP + H(+) [RHEA:48304]
  beta-D-galactosyl-(1->3)-N-acetyl-D-galactosamine + GDP-beta-L-fucose = alpha-L-fucosyl-(1->2)-beta-D-galactosyl-(1->3)-N-acetyl-D-galactosamine + GDP + H(+) [RHEA:62964]
  a beta-D-Gal-(1->3)-beta-D-GlcNAc-(1->3)-beta-D-Gal-(1->4)-beta-D-Glc-(1<->1')-Cer(d18:1(4E)) + GDP-beta-L-fucose = alpha-L-fucosyl-(1->2)- beta-D-galactosyl-(1->3)-N-acetyl-beta-D-glucosaminyl-(1->3)-beta-D-galactosyl-(1->4)-beta-D-glucosyl-(1<->1')-N-acylsphing-4-enine + GDP + H(+) [RHEA:32175]
  a globoside GalGb4Cer (d18:1(4E)) + GDP-beta-L-fucose = a globoside Globo-H (d18:1(4E)) + GDP + H(+) [RHEA:42044]
  Lc4Cer + GDP-beta-L-fucose = alpha-L-fucosyl-(1->2)-beta-D-galactosyl-(1->3)-N-acetyl-beta-D-glucosaminyl-(1->3)-beta-D-galactosyl-(1->4)-beta-D-glucosyl-(1<->1')-ceramide + GDP + H(+) [RHEA:48792]
  a ganglioside GD1b + GDP-beta-L-fucose = a ganglioside Fuc-GD1b + GDP + H(+) [RHEA:48324]
  a ganglioside GM1 (d18:1(4E)) + GDP-beta-L-fucose = a ganglioside Fuc-GM1 (d18:1(4E)) + GDP + H(+) [RHEA:42040]
  a beta-D-galactosyl-(1->3)-N-acetyl-beta-D-glucosaminyl derivative + GDP-beta-L-fucose = an alpha-L-Fuc-(1->2)-beta-D-Gal-(1->3)-beta-D-GlcNAc derivative + GDP + H(+) [RHEA:50664]
  a lactoside III(4)-a-Fuc-Lc4Cer + GDP-beta-L-fucose = a lactoside IV(2),III(4)-a-[Fuc]2-Lc4Cer + GDP + H(+) [RHEA:62616]
  a neolactoside nLc4Cer + GDP-beta-L-fucose = a neolactoside IV(2)-alpha-Fuc-nLc4Cer + GDP + H(+) [RHEA:48800]
Member: polypeptide N-acetylgalactosaminyltransferase (EC 2.4.1.41). Genes: J0S82_020793 (A0A8J5ZHX5), J0S82_004903 (A0A8J5ZXS2), J0S82_008010 (A0A8J5ZY95), J0S82_019525 (A0A8J6A029), J0S82_002336 (A0A8J6A1K1), J0S82_003547 (A0A8J6A7Z1), J0S82_018858 (A0A8J6ABB1), J0S82_001397 (A0A8J6DI38)
  L-threonyl-[protein] + UDP-N-acetyl-alpha-D-galactosamine = a 3-O-[N-acetyl-alpha-D-galactosaminyl]-L-threonyl-[protein] + UDP + H(+) [RHEA:52424]
  L-seryl-[protein] + UDP-N-acetyl-alpha-D-galactosamine = a 3-O-[N-acetyl-alpha-D-galactosaminyl]-L-seryl-[protein] + UDP + H(+) [RHEA:23956]
Member: ditrans,polycis-polyprenyl diphosphate synthase [(2E,6E)-farnesyl diphosphate specific] (EC 2.5.1.87). Genes: J0S82_010624 (A0A8J6DJR7)
  n isopentenyl diphosphate + (2E,6E)-farnesyl diphosphate = a di-trans,poly-cis-polyprenyl diphosphate + n diphosphate [RHEA:53008]
Member: dolichyl-phosphate-mannose--protein mannosyltransferase (EC 2.4.1.109). Genes: J0S82_011846 (A0A8J6DHA7)
  a di-trans,poly-cis-dolichyl beta-D-mannosyl phosphate + L-threonyl-[protein] = 3-O-(alpha-D-mannosyl)-L-threonyl-[protein] + a di-trans,poly-cis-dolichyl phosphate + H(+) [RHEA:53396]
  a di-trans,poly-cis-dolichyl beta-D-mannosyl phosphate + L-seryl-[protein] = 3-O-(alpha-D-mannosyl)-L-seryl-[protein] + a di-trans,poly-cis-dolichyl phosphate + H(+) [RHEA:17377]
Member. Genes: J0S82_019665 (A0A8J6DIS8)
  3-O-(alpha-D-mannosyl)-L-threonyl-[protein] + UDP-N-acetyl-alpha-D-glucosamine = 3-O-(N-acetyl-beta-D-glucosaminyl-(1->2)-alpha-D-mannosyl)-L-threonyl-[protein] + UDP + H(+) [RHEA:54128]
Member. Genes: J0S82_018109 (A0A8J6DSW3)
  an N-acetyl-alpha-neuraminyl-(2->3)-beta-D-galactosyl-(1->4)-N-acetyl-beta-D-glucosaminyl derivative + GDP-beta-L-fucose = an alpha-Neu5Ac-(2->3)-beta-D-Gal-(1->4)-[alpha-L-Fuc-(1->3)]-beta-D-GlcNAc derivative + GDP + H(+) [RHEA:56076]
Member: 4-galactosyl-N-acetylglucosaminide 3-alpha-L-fucosyltransferase (EC 2.4.1.152). Genes: J0S82_000259 (A0A8J6BE08)
  an N-acetyl-alpha-neuraminyl-(2->3)-beta-D-galactosyl-(1->4)-N-acetyl-beta-D-glucosaminyl derivative + GDP-beta-L-fucose = an alpha-Neu5Ac-(2->3)-beta-D-Gal-(1->4)-[alpha-L-Fuc-(1->3)]-beta-D-GlcNAc derivative + GDP + H(+) [RHEA:56076]
  a beta-D-galactosyl-(1->4)-N-acetyl-beta-D-glucosaminyl derivative + GDP-beta-L-fucose = a beta-D-galactosyl-(1->4)-[alpha-L-fucosyl-(1->3)]-N-acetyl-beta-D-glucosaminyl derivative + GDP + H(+) [RHEA:14257]
  a neolactoside nLc4Cer + GDP-beta-L-fucose = a neolactoside III(3)-alpha-Fuc-nLc4Cer + GDP + H(+) [RHEA:48376]
  an alpha-Neu5Ac-(2->3)-beta-D-Gal-(1->4)-beta-D-GlcNAc-(1->3)-beta-D-Gal-(1->4)-beta-D-GlcNAc derivative + GDP-beta-L-fucose = an alpha-Neu5Ac-(2->3)-beta-D-Gal-(1->4)-beta-D-GlcNAc-(1->3)-beta-D-Gal-(1->4)-[alpha-L-Fuc-(1->3)]-beta-D-GlcNAc derivative + GDP + H(+) [RHEA:68044]
  beta-D-Gal-(1->4)-beta-D-GlcNAc-(1->3)-beta-D-Gal-(1->4)-D-Glc + GDP-beta-L-fucose = beta-D-Gal-(1->4)-[alpha-L-Fuc-(1->3)]-beta-D-GlcNAc-(1->3)-beta-D-Gal-(1->4)-D-Glc + GDP + H(+) [RHEA:77187]
  an alpha-L-Fuc-(1->2)-beta-D-Gal-(1->4)-beta-D-GlcNAc derivative + GDP-beta-L-fucose = an alpha-L-Fuc-(1->2)-beta-D-Gal-(1->4)-[alpha-L-Fuc-(1->3)]-beta-D-GlcNAc derivative + GDP + H(+) [RHEA:77191]
  alpha-N-glycoloylneuraminosyl-(2->3)-beta-D-galactosyl-(1->4)-N-acetyl-beta-D-glucosaminyl-(1->3)-beta-D-galactosyl-(1->4)-N-acetyl-beta-D-glucosaminyl-(1->3)-beta-D-galactosyl-(1->4)-beta-D-glucosyl-(1<->1')-ceramide + GDP-beta-L-fucose = alpha-N-glycoloylneuraminosyl-(2->3)-beta-D-galactosyl-(1->4)-N-acetyl-beta-D-glucosaminyl-(1->3)-beta-D-galactosyl-(1->4)-[alpha-L-fucosyl-(1->3)]-N-acetyl-beta-D-glucosaminyl-(1->3)-beta-D-galactosyl-(1->4)-beta-D-glucosyl-(1<->1')-ceramide + GDP + H(+) [RHEA:48388]
  alpha-D-galactosyl-(1->3)-beta-D-galactosyl-(1->4)-N-acetyl-beta-D-glucosaminyl-(1->3)-beta-D-galactosyl-(1->4)-beta-D-glucosyl-(1<->1')-ceramide + GDP-beta-L-fucose = a neolactoside IV(3)-alpha-Gal,III(3)-alpha-Fuc-nLc4Cer + GDP + H(+) [RHEA:48380]
Member: 4-galactosyl-N-acetylglucosaminide 3-alpha-L-fucosyltransferase (EC 2.4.1.152). Genes: J0S82_002228 (A0A8J6AQ29)
  an N-acetyl-alpha-neuraminyl-(2->3)-beta-D-galactosyl-(1->4)-N-acetyl-beta-D-glucosaminyl derivative + GDP-beta-L-fucose = an alpha-Neu5Ac-(2->3)-beta-D-Gal-(1->4)-[alpha-L-Fuc-(1->3)]-beta-D-GlcNAc derivative + GDP + H(+) [RHEA:56076]
  a beta-D-galactosyl-(1->4)-N-acetyl-beta-D-glucosaminyl derivative + GDP-beta-L-fucose = a beta-D-galactosyl-(1->4)-[alpha-L-fucosyl-(1->3)]-N-acetyl-beta-D-glucosaminyl derivative + GDP + H(+) [RHEA:14257]
  an alpha-Neu5Ac-(2->3)-beta-D-Gal-(1->4)-beta-D-GlcNAc-(1->3)-beta-D-Gal-(1->4)-beta-D-GlcNAc derivative + GDP-beta-L-fucose = an alpha-Neu5Ac-(2->3)-beta-D-Gal-(1->4)-beta-D-GlcNAc-(1->3)-beta-D-Gal-(1->4)-[alpha-L-Fuc-(1->3)]-beta-D-GlcNAc derivative + GDP + H(+) [RHEA:68044]
  an alpha-Neu5Ac-(2->3)-beta-D-Gal-(1->4)-beta-D-GlcNAc6S derivative + GDP-beta-L-fucose = an alpha-Neu5Ac-(2->3)-beta-D-Gal-(1->4)-[alpha-L-Fuc-(1->3)]-beta-D-GlcNAc6S derivative + GDP + H(+) [RHEA:62004]
Member. Genes: J0S82_020821 (A0A8J6A773), J0S82_015304 (A0A8J6ADK4)
  N(4)-(alpha-D-Man-(1->2)-alpha-D-Man-(1->2)-alpha-D-Man-(1->3)-[alpha-D-Man-(1->2)-alpha-D-Man-(1->3)-[alpha-D-Man-(1->2)-alpha-D-Man-(1->6)]-alpha-D-Man-(1->6)]-beta-D-Man-(1->4)-beta-D-GlcNAc-(1->4)-beta-D-GlcNAc)-L-asparaginyl-[protein] (N-glucan mannose isomer 9A1,2,3B1,2,3) + UDP-alpha-D-glucose = N(4)-(alpha-D-Glc-(1->3)-alpha-D-Man-(1->2)-alpha-D-Man-(1->2)-alpha-D-Man-(1->3)-[alpha-D-Man-(1->2)-alpha-D-Man-(1->3)-[alpha-D-Man-(1->2)-alpha-D-Man-(1->6)]-alpha-D-Man-(1->6)]-beta-D-Man-(1->4)-beta-D-GlcNAc-(1->4)-beta-D-GlcNAc)-L-asparaginyl-[protein] + UDP + H(+) [RHEA:61304]
Member: EGF-domain serine xylosyltransferase (EC 2.4.2.63); EGF-domain serine glucosyltransferase (EC 2.4.1.376). Genes: J0S82_015313 (A0A8J6A8I5), J0S82_005856 (A0A8J6AGL5)
  L-seryl-[EGF-like domain protein] + UDP-alpha-D-xylose = 3-O-(beta-D-xylosyl)-L-seryl-[EGF-like domain protein] + UDP + H(+) [RHEA:62016]
  L-seryl-[EGF-like domain protein] + UDP-alpha-D-glucose = 3-O-(beta-D-glucosyl)-L-seryl-[EGF-like domain protein] + UDP + H(+) [RHEA:58116]
Member: peptide-O-fucosyltransferase (EC 2.4.1.221). Genes: J0S82_001905 (A0A8J6AM23)
  L-seryl-[protein] + GDP-beta-L-fucose = 3-O-(alpha-L-fucosyl)-L-seryl-[protein] + GDP + H(+) [RHEA:63644]
  L-threonyl-[protein] + GDP-beta-L-fucose = 3-O-(alpha-L-fucosyl)-L-threonyl-[protein] + GDP + H(+) [RHEA:70491]
Member: peptide-O-fucosyltransferase (EC 2.4.1.221). Genes: J0S82_016554 (A0A8J5ZPF0), J0S82_002963 (A0A8J6DFZ6)
  L-threonyl-[protein] + GDP-beta-L-fucose = 3-O-(alpha-L-fucosyl)-L-threonyl-[protein] + GDP + H(+) [RHEA:70491]
  L-seryl-[protein] + GDP-beta-L-fucose = 3-O-(alpha-L-fucosyl)-L-seryl-[protein] + GDP + H(+) [RHEA:63644]
Member: polyprenal reductase (EC 1.3.1.94); 3-oxo-5alpha-steroid 4-dehydrogenase (NADP(+)) (EC 1.3.1.22). Genes: J0S82_017525 (A0A8J5ZTR9)
  a di-trans,poly-cis-dolichal + NADP(+) = a di-trans,poly-cis-polyprenal + NADPH + H(+) [RHEA:80727]
  17beta-hydroxy-5alpha-androstan-3-one + NADP(+) = testosterone + NADPH + H(+) [RHEA:50820]
  a 3-oxo-5alpha-steroid + NADP(+) = a 3-oxo-Delta(4)-steroid + NADPH + H(+) [RHEA:54384]
  androst-4-ene-3,17-dione + NADPH + H(+) = 5alpha-androstan-3,17-dione + NADP(+) [RHEA:50816]
Other members. Genes: J0S82_001203 (A0A8J5ZM21), J0S82_006153 (A0A8J5ZNG1), J0S82_005053 (A0A8J5ZTX5), J0S82_018435 (A0A8J5ZVY0), J0S82_014889 (A0A8J5ZYS2), J0S82_018396 (A0A8J6A0G3), J0S82_006144 (A0A8J6A175), J0S82_003559 (A0A8J6A1U7), J0S82_012376 (A0A8J6A405), J0S82_000101 (A0A8J6ABH3), J0S82_005853 (A0A8J6ADZ0), J0S82_001732 (A0A8J6AH68), J0S82_009475 (A0A8J6AH75), J0S82_014973 (A0A8J6AII2), J0S82_013474 (A0A8J6AUF5), J0S82_008847 (A0A8J6B3P4), J0S82_016756 (A0A8J6B5E4), J0S82_009763 (A0A8J6DDG1), J0S82_006159 (A0A8J6DDY5), J0S82_006669 (A0A8J6DHA3), J0S82_003928 (A0A8J6DMK7), J0S82_020440 (A0A8J6DR95), J0S82_015310 (A0A8J6DST3)
